Transport in Herbaspirillum frisingense AA6
Subsystem of EMBL GEMs Herbaspirillum frisingense AA6, a genome-scale metabolic model of Herbaspirillum frisingense AA6. It holds 91 reactions and 112 genes.
The model file names no subsystems; reactions are grouped by the subsystem or pathway that their identifiers have in BiGG, VMH, KEGG or MetaCyc, so a group may be only a fragment of its pathway.

- H+ [extracellular space] + 2-Phosphoglycolate [extracellular space] ⇌ 2-Phosphoglycolate [cytosol] + H+ [cytosol]. 2 Phosphoglycolate transport inout via proton symport, no gene assigned.
- ATP [cytosol] + H2O [cytosol] + R Acetoin [extracellular space] → ADP [cytosol] + H+ [cytosol] + Phosphate [cytosol] + R Acetoin [cytosol]. Acetoin transport via ABC system, no gene assigned.
- ATP [cytosol] + H2O [cytosol] + L-Alanine [extracellular space] → ADP [cytosol] + L-Alanine [cytosol] + H+ [cytosol] + Phosphate [cytosol]. L-alanine transport via ABC system, encoded by (WP_079214301.1 and WP_079214302.1 and WP_079214303.1 and WP_079214304.1 and WP_079219016.1) or (WP_079214516.1 and WP_079214517.1 and WP_079214518.1 and WP_079216177.1 and WP_079219304.1).
- L-Arabinose [extracellular space] + H+ [extracellular space] ⇌ L-Arabinose [cytosol] + H+ [cytosol]. L-arabinose transport via proton symport, encoded by WP_079217176.1.
- ATP [cytosol] + H2O [cytosol] + L-Aspartate [extracellular space] → ADP [cytosol] + L-Aspartate [cytosol] + H+ [cytosol] + Phosphate [cytosol]. L-aspartate transport via ABC system (EC 3.6.3.21), encoded by WP_008331909.1 and WP_079216558.1 and WP_079216560.1 and WP_079216564.1.
- L-Aspartate [extracellular space] + H+ [extracellular space] ⇌ L-Aspartate [cytosol] + H+ [cytosol]. L aspartate reversible transport via proton symport, encoded by WP_079218318.1.
- Beta-Alanine [extracellular space] + H+ [extracellular space] → Beta-Alanine [cytosol] + H+ [cytosol]. Beta Alanine transport in via proton symport, encoded by WP_079218973.1.
- ATP [cytosol] + H2O [cytosol] + Butanesulfonate [extracellular space] → ADP [cytosol] + H+ [cytosol] + Phosphate [cytosol] + Butanesulfonate [cytosol]. Butanesulfonate transport via ABC system, encoded by WP_079216764.1 and WP_079216765.1 and WP_079218378.1.
- Cadmium [cytosol] + H+ [extracellular space] + Potassium [extracellular space] → H+ [cytosol] + Potassium [cytosol] + Cadmium [extracellular space]. Cadminum transport out via antiport, no gene assigned.
- Citrate [extracellular space] + H+ [extracellular space] + Nickel [extracellular space] → Citrate [cytosol] + H+ [cytosol] + Nickel [cytosol]. Citrate transport in via Ni complex, no gene assigned.
- Calcium [extracellular space] + Citrate [extracellular space] + H+ [extracellular space] → Calcium [cytosol] + Citrate [cytosol] + H+ [cytosol]. Citrate transport in via Ca complex, encoded by WP_079215070.1.
- Co2+ [cytosol] ⇌ Co2+ [extracellular space]. Cobalt (Co+2) transport via diffusion (extracellular to cytoplasm), encoded by WP_079218875.1.
- H+ [extracellular space] + Chromate [cytosol] → H+ [cytosol] + Chromate [extracellular space]. Chromate transport out via proton antiport, encoded by WP_079218710.1.
- ATP [cytosol] + Cu2+ [cytosol] + H2O [cytosol] → ADP [cytosol] + H+ [cytosol] + Phosphate [cytosol] + Cu2+ [extracellular space]. Copper export via ATPase (EC 3.6.3.4), encoded by WP_079214253.1.
- H+ [extracellular space] + Diacetyl [cytosol] → H+ [cytosol] + Diacetyl [extracellular space]. Diacetyl transport out via proton antiport, no gene assigned.
- D-Alanine [extracellular space] + H+ [extracellular space] ⇌ D-Alanine [cytosol] + H+ [cytosol]. D-alanine transport via proton symport, encoded by WP_079218973.1.
- Dodecanoate (n-C12:0) [periplasm] + H+ [periplasm] → Dodecanoate (n-C12:0) [cytosol] + H+ [cytosol]. Dodecanoate transport via proton symport, encoded by WP_079215286.1.
- ATP [cytosol] + H2O [cytosol] + Cys-Gly [extracellular space] → ADP [cytosol] + Cys-Gly [cytosol] + H+ [cytosol] + Phosphate [cytosol]. Dipeptide transport via ABC system  cgly, encoded by WP_079215635.1 and WP_079215666.1 and WP_079218775.1 and WP_079219360.1.
- H+ [extracellular space] + D-Serine [extracellular space] ⇌ H+ [cytosol] + D-Serine [cytosol]. D-serine transport via proton symport, encoded by WP_079218973.1.
- ATP [cytosol] + H2O [cytosol] + Ethanesulfonate [extracellular space] → ADP [cytosol] + H+ [cytosol] + Phosphate [cytosol] + Ethanesulfonate [cytosol]. Ethanesulfonate transport via ABC system, encoded by WP_079216764.1 and WP_079216765.1 and WP_079218378.1.
- ATP [cytosol] + H2O [cytosol] + Fe2+ [extracellular space] → ADP [cytosol] + Fe2+ [cytosol] + H+ [cytosol] + Phosphate [cytosol]. Iron (II) transport via ABC system, encoded by WP_079218086.1 or (WP_079218954.1 and WP_079218955.1 and WP_079218956.1).
- ATP [cytosol] + H2O [cytosol] + Fe3+ [extracellular space] → ADP [cytosol] + Fe3+ [cytosol] + H+ [cytosol] + Phosphate [cytosol]. Iron (III) transport via ABC system (EC 3.6.3.30), encoded by (WP_079215552.1 and WP_079216905.1 and WP_079216906.1) or (WP_079216904.1 and WP_079216905.1 and WP_079216906.1) or (WP_079216905.1 and WP_079216906.1 and WP_079218092.1).
- Phosphoenolpyruvate [cytosol] + D-Fructose [extracellular space] → D-Fructose 1-phosphate [cytosol] + Pyruvate [cytosol]. D-fructose transport via PEP:Pyr PTS, encoded by WP_079218230.1 or (WP_079217296.1 and WP_079217297.1 and WP_079218230.1).
- Fumarate [extracellular space] + H+ [extracellular space] ⇌ Fumarate [cytosol] + H+ [cytosol]. Fumarate reversible transport via symport, encoded by WP_079216047.1 or WP_079216602.1.
- D-Galactonate [extracellular space] + H+ [extracellular space] ⇌ D-Galactonate [cytosol] + H+ [cytosol]. D-galactonate transport via proton symport, reversible, encoded by WP_079216895.1.
- H+ [extracellular space] + D Galactarate [extracellular space] → H+ [cytosol] + D Galactarate [cytosol]. Galactarate transport in via proton symport, encoded by WP_079215613.1.
- D-Galactose [extracellular space] + H+ [extracellular space] → D-Galactose [cytosol] + H+ [cytosol]. D galactose transport in via proton symport, encoded by WP_079214739.1 or WP_079217176.1 or WP_079217373.1.
- D-Galacturonate [extracellular space] + H+ [extracellular space] ⇌ D-Galacturonate [cytosol] + H+ [cytosol]. D-galacturonate transport via proton symport, reversible, encoded by WP_079217680.1 or WP_079219147.1.
- ATP [cytosol] + H2O [cytosol] + D-Glucose [extracellular space] → ADP [cytosol] + D-Glucose [cytosol] + H+ [cytosol] + Phosphate [cytosol]. D-glucose transport via ABC system (EC 3.6.3.17), encoded by WP_079215766.1 and WP_079215768.1 and WP_079215769.1.
- H+ [extracellular space] + D Gluconate [extracellular space] → H+ [cytosol] + D Gluconate [cytosol]. D gluconate transport via proton symport, no gene assigned.
- D-Glucuronate [extracellular space] + H+ [extracellular space] ⇌ D-Glucuronate [cytosol] + H+ [cytosol]. D-glucuronate transport via proton symport, reversible, encoded by WP_079217680.1 or WP_079219147.1.
- ATP [cytosol] + H2O [cytosol] + L-Glutamine [extracellular space] → ADP [cytosol] + L-Glutamine [cytosol] + H+ [cytosol] + Phosphate [cytosol]. L-glutamine transport via ABC system (EC 3.6.3.21), encoded by (WP_079214344.1 and WP_079216229.1 and WP_079216231.1) or (WP_079215006.1 and WP_079216229.1 and WP_079217486.1) or (WP_079214309.1 and WP_079214310.1 and WP_079217351.1 and WP_079219081.1).
- ATP [cytosol] + H2O [cytosol] + L-Glutamate [extracellular space] → ADP [cytosol] + L-Glutamate [cytosol] + H+ [cytosol] + Phosphate [cytosol]. L-glutamate transport via ABC system (EC 3.6.3.21), encoded by (WP_079216229.1 and WP_079217931.1) or (WP_008331909.1 and WP_079216558.1 and WP_079216560.1 and WP_079216564.1).
- L-Glutamate [extracellular space] + H+ [extracellular space] ⇌ L-Glutamate [cytosol] + H+ [cytosol]. L glutamate transport via proton symport  reversible, encoded by WP_079218318.1.
- L-Glutamate [extracellular space] + Sodium [extracellular space] → L-Glutamate [cytosol] + Sodium [cytosol]. Na+/glutamate symport, encoded by WP_079215154.1 or WP_079218318.1.
- ATP [cytosol] + H2O [cytosol] + Glycine [periplasm] → ADP [cytosol] + Glycine [cytosol] + H+ [cytosol] + Phosphate [cytosol]. Glycine transport via ABC system, encoded by WP_079216338.1 and WP_079216340.1 and WP_079216342.1 and WP_079217586.1 and WP_079219187.1.
- Glycine betaine [extracellular space] + H+ [extracellular space] ⇌ Glycine betaine [cytosol] + H+ [cytosol]. Glycine betaine transport via proton symport, reversible, no gene assigned.
- ATP [cytosol] + H2O [cytosol] + Glycerol 3-phosphate [extracellular space] → ADP [cytosol] + Glycerol 3-phosphate [cytosol] + H+ [cytosol] + Phosphate [cytosol]. Sn-Glycerol 3-phosphate transport via ABC system (EC 3.6.3.20), encoded by WP_079218338.1 and WP_079218339.1 and WP_079218340.1 and WP_079218341.1.
- ATP [cytosol] + H2O [cytosol] + Hexanesulfonate [extracellular space] → ADP [cytosol] + H+ [cytosol] + Phosphate [cytosol] + Hexanesulfonate [cytosol]. Hexanesulfonate transport via ABC system, encoded by WP_079216764.1 and WP_079216765.1 and WP_079218378.1.
- H+ [extracellular space] + L-Histidine [extracellular space] ⇌ H+ [cytosol] + L-Histidine [cytosol]. L histidine reversible transport via proton symport, encoded by WP_079218973.1.
- H+ [extracellular space] + 4-Hydroxyphenylacetate [extracellular space] ⇌ H+ [cytosol] + 4-Hydroxyphenylacetate [cytosol]. Ydroxyphenylacetate transport in via proton symporter, encoded by WP_079215740.1.
- ATP [cytosol] + H2O [cytosol] + L-Isoleucine [extracellular space] → ADP [cytosol] + H+ [cytosol] + L-Isoleucine [cytosol] + Phosphate [cytosol]. L-isoleucine transport via ABC system, encoded by (WP_079214301.1 and WP_079214302.1 and WP_079214303.1 and WP_079214304.1 and WP_079219016.1) or (WP_079214516.1 and WP_079214517.1 and WP_079214518.1 and WP_079216177.1 and WP_079219304.1).
- H+ [extracellular space] + Myo-Inositol [extracellular space] ⇌ H+ [cytosol] + Myo-Inositol [cytosol]. Inositol transport in via proton symport, no gene assigned.
- ATP [cytosol] + H2O [cytosol] + Isethionate [extracellular space] → ADP [cytosol] + H+ [cytosol] + Phosphate [cytosol] + Isethionate [cytosol]. Isethionate transport via ABC system, encoded by WP_079216764.1 and WP_079216765.1 and WP_079218378.1.
- ATP [cytosol] + H2O [cytosol] + L-Leucine [extracellular space] → ADP [cytosol] + H+ [cytosol] + L-Leucine [cytosol] + Phosphate [cytosol]. L-leucine transport via ABC system, encoded by (WP_079214301.1 and WP_079214302.1 and WP_079214303.1 and WP_079214304.1 and WP_079219016.1) or (WP_079214302.1 and WP_079214303.1 and WP_079214304.1 and WP_079218685.1 and WP_079219016.1) or (WP_079214516.1 and WP_079214517.1 and WP_079214518.1 and WP_079216177.1 and WP_079219304.1).
- L-Lysine [cytosol] + H+ [extracellular space] → H+ [cytosol] + L-Lysine [extracellular space]. L lysine transport out via proton antiport reversible, encoded by WP_079215603.1.
- H+ [extracellular space] + L-Malate [extracellular space] ⇌ H+ [cytosol] + L-Malate [cytosol]. L malate reversible transport via proton symport, encoded by WP_079216047.1 or WP_079216602.1.
- L-Malate [extracellular space] + Sodium [extracellular space] → L-Malate [cytosol] + Sodium [cytosol]. Namalate symporter, encoded by WP_079215065.1.
- ATP [cytosol] + H2O [cytosol] + Maltose [extracellular space] → ADP [cytosol] + H+ [cytosol] + Maltose [cytosol] + Phosphate [cytosol]. Maltose transport via ABC system (EC 3.6.3.19), encoded by WP_079215766.1 and WP_079215768.1 and WP_079215769.1.
- ATP [cytosol] + H2O [cytosol] + Maltoheptaose [extracellular space] → ADP [cytosol] + H+ [cytosol] + Maltoheptaose [cytosol] + Phosphate [cytosol]. MALTHPabc, encoded by WP_079215766.1 and WP_079215768.1 and WP_079215769.1.
- H+ [extracellular space] + D-Mannose 1-phosphate [extracellular space] ⇌ H+ [cytosol] + D-Mannose 1-phosphate [cytosol]. MAN1P transport inout via proton symport, no gene assigned.
- ATP [cytosol] + H2O [cytosol] + L-Methionine [extracellular space] → ADP [cytosol] + H+ [cytosol] + L-Methionine [cytosol] + Phosphate [cytosol]. L-methionine transport via ABC system, encoded by (WP_079215672.1 and WP_079215673.1 and WP_079216521.1) or (WP_079216521.1 and WP_079216524.1 and WP_079216526.1).
- ATP [cytosol] + H2O [cytosol] + L methionine R oxide [extracellular space] → ADP [cytosol] + H+ [cytosol] + Phosphate [cytosol] + L methionine R oxide [cytosol]. L methionine R oxide transport via ABC system, encoded by WP_079215672.1 and WP_079215673.1 and WP_079216521.1.
- Magnesium [extracellular space] → Magnesium [cytosol]. Magnesium transport in/out via permease (no H+), encoded by WP_079218549.1 or WP_079218875.1.
- H+ [extracellular space] + Mn2+ [extracellular space] → H+ [cytosol] + Mn2+ [cytosol]. Manganese transport in via proton symport, encoded by WP_079215198.1.
- ATP [cytosol] + H2O [cytosol] + Molybdate [extracellular space] → ADP [cytosol] + H+ [cytosol] + Molybdate [cytosol] + Phosphate [cytosol]. Molybdate transport via ABC system (EC 3.6.3.29), encoded by WP_079214866.1 and WP_079215182.1 and WP_079215183.1 and WP_079215184.1.
- ATP [cytosol] + H2O [cytosol] + Methanesulfonate [extracellular space] → ADP [cytosol] + H+ [cytosol] + Methanesulfonate [cytosol] + Phosphate [cytosol]. Methanesulfonate transport via ABC system, encoded by WP_079216764.1 and WP_079216765.1 and WP_079218378.1.
- Sodium [cytosol] + 2 H+ [extracellular space] → 2 H+ [cytosol] + Sodium [extracellular space]. Sodium proton antiporter (H:NA is 2), encoded by WP_079214999.1.
- H+ [periplasm] + Undecaprenyl diphosphate galactose-rhamnose-mannose-abequose-acetyl [cytosol] → H+ [cytosol] + Undecaprenyl diphosphate galactose-rhamnose-mannose-abequose-acetyl [periplasm]. O-antigen unit (O5) translocase, no gene assigned.
- Undecaprenyl diphosphate galactose-rhamnose-mannose-abequose-acetyl [periplasm] → Undecaprenyl diphosphate galactose-rhamnose-mannose-abequose-acetyl [extracellular space]. O-antigen unit (O5) translocase, no gene assigned.
- H+ [periplasm] + Octadecanoate (n-C18:0) [periplasm] → H+ [cytosol] + Octadecanoate (n-C18:0) [cytosol]. Octadecanoate transport via proton symport, encoded by WP_079218090.1.
- H+ [periplasm] + Octadecenoate (n-C18:1) [periplasm] → H+ [cytosol] + Octadecenoate (n-C18:1) [cytosol]. Octadecenoate transport via proton symport, encoded by WP_079218090.1.
- H+ [extracellular space] + L Ornithine [extracellular space] → H+ [cytosol] + L Ornithine [cytosol]. Ornithine transport in via proton symport, no gene assigned.
- H+ [extracellular space] + L-Phenylalanine [extracellular space] ⇌ H+ [cytosol] + L-Phenylalanine [cytosol]. L phenylalanine reversible transport via proton symport, encoded by WP_079218973.1.
- ATP [cytosol] + H2O [cytosol] + Phosphate [extracellular space] → ADP [cytosol] + H+ [cytosol] + 2 Phosphate [cytosol]. Phosphate transport via ABC system (EC 3.6.3.27), encoded by WP_079216013.1 and WP_079216015.1 and WP_079216017.1 and WP_079216020.1.
- 3 Sodium [extracellular space] + Phosphate [extracellular space] → 3 Sodium [cytosol] + Phosphate [cytosol]. Phosphate transport in/out via three Na+ symporter, encoded by WP_079215544.1.
- ATP [cytosol] + H2O [cytosol] + Putrescine [extracellular space] → ADP [cytosol] + H+ [cytosol] + Phosphate [cytosol] + Putrescine [cytosol]. Putrescine transport via ABC system (EC 3.6.3.31), encoded by WP_079217087.1 and WP_079217088.1 and WP_079218443.1 and WP_079219339.1.
- Putrescine [cytosol] + Agmatine [periplasm] ⇌ Agmatine [cytosol] + Putrescine [periplasm]. Agmatine/putrescine antiporter (periplasm), encoded by WP_079217451.1 or WP_079218973.1.
- ATP [cytosol] + H2O [cytosol] + D-Ribose [extracellular space] → ADP [cytosol] + H+ [cytosol] + Phosphate [cytosol] + D-Ribose [cytosol]. D-ribose transport via ABC system (EC 3.6.3.17), encoded by (WP_079215766.1 and WP_079215768.1 and WP_079215769.1) or (WP_079216393.1 and WP_079216395.1 and WP_079216397.1 and WP_079216399.1).
- ATP [cytosol] + H2O [cytosol] + L-Serine [periplasm] → ADP [cytosol] + H+ [cytosol] + Phosphate [cytosol] + L-Serine [cytosol]. L-serine transport via ABC system (periplasm), encoded by WP_079216338.1 and WP_079216340.1 and WP_079216342.1 and WP_079217586.1 and WP_079219187.1.
- H+ [extracellular space] + L-Serine [extracellular space] ⇌ H+ [cytosol] + L-Serine [cytosol]. L serine reversible transport via proton symport, encoded by WP_079218973.1.
- H+ [extracellular space] + Shikimate [extracellular space] ⇌ H+ [cytosol] + Shikimate [cytosol]. SKMt2, encoded by WP_079215068.1.
- H+ [extracellular space] + Sulfate [extracellular space] → H+ [cytosol] + Sulfate [cytosol]. Sulfate transport in via proton symport, encoded by WP_079217139.1.
- ATP [cytosol] + H2O [cytosol] + Spermidine [extracellular space] → ADP [cytosol] + H+ [cytosol] + Phosphate [cytosol] + Spermidine [cytosol]. Spermidine transport via ABC system (EC 3.6.3.31), encoded by WP_079217087.1 and WP_079217088.1 and WP_079218443.1 and WP_079219339.1.
- Sulfur [extracellular space] ⇌ Sulfur [cytosol]. Sulfur diffusion, spontaneous (no gene).
- ATP [cytosol] + H2O [cytosol] + Sulfoacetate [extracellular space] → ADP [cytosol] + H+ [cytosol] + Phosphate [cytosol] + Sulfoacetate [cytosol]. Sulfoacetate transport via ABC system, encoded by WP_079216764.1 and WP_079216765.1 and WP_079218378.1.
- ATP [cytosol] + H2O [cytosol] + Sulfate [extracellular space] → ADP [cytosol] + H+ [cytosol] + Phosphate [cytosol] + Sulfate [cytosol]. Sulfate transport via ABC system (EC 3.6.3.25), encoded by WP_079214866.1 and WP_079215182.1 and WP_079215183.1 and WP_079215184.1.
- Succinate [cytosol] + L-tartrate [extracellular space] ⇌ L-tartrate [cytosol] + Succinate [extracellular space]. Tartrate/succinate antiporter, encoded by WP_079215890.1.
- ATP [cytosol] + H2O [cytosol] + Taurine [extracellular space] → ADP [cytosol] + H+ [cytosol] + Phosphate [cytosol] + Taurine [cytosol]. Taurine transport via ABC system (EC 3.6.3.36), encoded by WP_079216764.1 and WP_079216765.1 and WP_079218378.1.
- H+ [extracellular space] + Thymine [extracellular space] ⇌ H+ [cytosol] + Thymine [cytosol]. Thymine transport inout via proton symport, no gene assigned.
- ATP [cytosol] + H2O [cytosol] + Trehalose [extracellular space] → ADP [cytosol] + H+ [cytosol] + Phosphate [cytosol] + Trehalose [cytosol]. Trehalose  transport via ABC system, encoded by WP_079215766.1 and WP_079215768.1 and WP_079215769.1.
- H+ [extracellular space] + L-Tryptophan [extracellular space] ⇌ H+ [cytosol] + L-Tryptophan [cytosol]. L tryptophan reversible transport via proton symport, encoded by WP_079218973.1.
- ATP [cytosol] + H2O [cytosol] + Thiosulfate [extracellular space] → ADP [cytosol] + H+ [cytosol] + Phosphate [cytosol] + Thiosulfate [cytosol]. Thiosulfate transport via ABC system (EC 3.6.3.25), encoded by WP_079214866.1 and WP_079215182.1 and WP_079215183.1 and WP_079215184.1.
- H+ [periplasm] + Tetradecanoate (n-C14:0) [periplasm] → H+ [cytosol] + Tetradecanoate (n-C14:0) [cytosol]. Tetradecanoate transport via proton symport, encoded by WP_079215286.1.
- H+ [extracellular space] + L-Tyrosine [extracellular space] ⇌ H+ [cytosol] + L-Tyrosine [cytosol]. L tyrosine reversible transport via proton symport, encoded by WP_079218973.1.
- H+ [extracellular space] + Uracil [extracellular space] → H+ [cytosol] + Uracil [cytosol]. Uracil transport in via proton symport, encoded by WP_079218547.1.
- H+ [extracellular space] + Urate [extracellular space] ⇌ H+ [cytosol] + Urate [cytosol]. Urate permease, encoded by WP_079218999.1.
- ATP [cytosol] + H2O [cytosol] + L-Valine [extracellular space] → ADP [cytosol] + H+ [cytosol] + Phosphate [cytosol] + L-Valine [cytosol]. L-valine transport via ABC system, encoded by (WP_079214301.1 and WP_079214302.1 and WP_079214303.1 and WP_079214304.1 and WP_079219016.1) or (WP_079214516.1 and WP_079214517.1 and WP_079214518.1 and WP_079216177.1 and WP_079219304.1).
- H+ [extracellular space] + Xanthine [extracellular space] → H+ [cytosol] + Xanthine [cytosol]. Xanthine transport in via proton symport, encoded by WP_079215955.1 or WP_079218999.1.
- ATP [cytosol] + H2O [cytosol] + D-Xylose [extracellular space] → ADP [cytosol] + H+ [cytosol] + Phosphate [cytosol] + D-Xylose [cytosol]. D-xylose transport via ABC system, encoded by (WP_079215766.1 and WP_079215768.1 and WP_079215769.1) or (WP_079216477.1 and WP_079216479.1 and WP_079216481.1).
- H+ [extracellular space] + D-Xylose [extracellular space] → H+ [cytosol] + D-Xylose [cytosol]. D-xylose transport in via proton symport, encoded by WP_079214739.1 or WP_079217176.1.

Genes: WP_079217451.1, WP_079218973.1, WP_079214301.1, WP_079214302.1, WP_079214303.1, WP_079214304.1, WP_079219016.1, WP_079214516.1, WP_079214517.1, WP_079214518.1, WP_079216177.1, WP_079219304.1, WP_079217176.1, WP_008331909.1, WP_079216558.1, WP_079216560.1, WP_079216564.1, WP_079218318.1, WP_079216764.1, WP_079216765.1, WP_079218378.1, WP_079215070.1, WP_079218875.1, WP_079218710.1, WP_079214253.1, WP_079215286.1, WP_079215635.1, WP_079215666.1, WP_079218775.1, WP_079219360.1, WP_079218086.1, WP_079218954.1, WP_079218955.1, WP_079218956.1, WP_079215552.1, WP_079216905.1, WP_079216906.1, WP_079216904.1, WP_079218092.1, WP_079218230.1, WP_079217296.1, WP_079217297.1, WP_079216047.1, WP_079216602.1, WP_079216895.1, WP_079215613.1, WP_079214739.1, WP_079217373.1, WP_079217680.1, WP_079219147.1, WP_079215766.1, WP_079215768.1, WP_079215769.1, WP_079214344.1, WP_079216229.1, WP_079216231.1, WP_079215006.1, WP_079217486.1, WP_079214309.1, WP_079214310.1, WP_079217351.1, WP_079219081.1, WP_079217931.1, WP_079215154.1, WP_079216338.1, WP_079216340.1, WP_079216342.1, WP_079217586.1, WP_079219187.1, WP_079218338.1, WP_079218339.1, WP_079218340.1, WP_079218341.1, WP_079215740.1, WP_079218685.1, WP_079215603.1, WP_079215065.1, WP_079215672.1, WP_079215673.1, WP_079216521.1, WP_079216524.1, WP_079216526.1, WP_079218549.1, WP_079215198.1, WP_079214866.1, WP_079215182.1, WP_079215183.1, WP_079215184.1, WP_079214999.1, WP_079218090.1, WP_079216013.1, WP_079216015.1, WP_079216017.1, WP_079216020.1, WP_079215544.1, WP_079217087.1, WP_079217088.1, WP_079218443.1, WP_079219339.1, WP_079216393.1, WP_079216395.1, WP_079216397.1, WP_079216399.1, WP_079215068.1, WP_079217139.1, WP_079215890.1, WP_079218547.1, WP_079218999.1, WP_079215955.1, WP_079216477.1, WP_079216479.1, WP_079216481.1